Organism: Tripterygium wilfordii
Source: MapMan bin assignment (PLAZA 5.0)

Genes assigned to this bin (2):
- TWI74G1316
- TWI53G0607

MapMan bin: Cell cycle organisation > mitosis and meiosis > sister chromatid separation > cohesin establishment > N-acetyltransferase cohesin cofactor (CTF7)
Identifier: 13.3.4.3.3
Parent bin: Cell cycle organisation > mitosis and meiosis > sister chromatid separation > cohesin establishment
